767916.3 (emmamglass/ProbioticsAndWomensHealth): Terpenoid backbone biosynthesis
Organism: Mycobacterium paraense
14 reactions and 18 genes.
The model file names no subsystems; reactions are grouped by the subsystem or pathway that their identifiers have in BiGG, VMH, KEGG or MetaCyc, so a group may be only a fragment of its pathway.
Gene identifiers with a prefix, such as mpa:MAP_0976, appear to be sequence matches in KEGG and can belong to other species.

1. Cdp-Me Kinase, EC 2.7.1.148
   4--cytidine5-diphospho-2-C-methyl-D-erythritol + ATP <=> 2-phospho-4--cytidine5-diphospho-2-C-methyl-D-erythritol + ADP + H+  (cytosol)
   Genes: mpa:MAP_0976

2. 1-Deoxy-D-xylulose-5-phosphate isomeroreductase, EC 1.1.1.267
   2-C-methyl-D-erythritol4-phosphate + NADP <=> 1-deoxy-D-xylulose5-phosphate + NADPH + H+  (cytosol)
   Genes: psim:KR76_10670 or mir:OCQ_36770 or mfj:MFLOJ_16060

3. Protein-S Isoprenylcysteine O-Methyltransferase, EC 2.1.1.100
   Protein C-terminal S-farnesyl-L-cysteine + S-Adenosyl-L-methionine <=> Protein C-terminal S-farnesyl-L-cysteine methyl ester + S-Adenosyl-homocysteine  (cytosol)
   Genes: xom:XOO0023 or xcc:XCC0107 or xtn:FD63_00170

4. (E)-4-hydroxy-3-methylbut-2-en-1-yl-diphosphate:oxidized ferredoxin, EC 1.17.7.1
   2-C-methyl-D-erythritol2-4-cyclodiphosphate + 2 H+ + 2 Reducedferredoxin <=> H2O + 1-Hydroxy-2-methyl-2-butenyl 4-diphosphate + 2 Oxidizedferredoxin  (cytosol)
   Genes: mmal:CKJ54_16805

5. (E)-4-hydroxy-3-methylbut-2-en-1-yl diphosphate reductase, EC 1.17.1.2
   1-Hydroxy-2-methyl-2-butenyl 4-diphosphate + NADH + H+ => DMAPP + H2O + NAD  (cytosol)
   Genes: mfj:MFLOJ_47490 or mtho:MOTHE_c13140

6. (2E,6E)-farnesyl diphosphate synthetase, EC 2.5.1.1
   Isopentenyldiphosphate + DMAPP => PPi + H+ + Geranyldiphosphate  (cytosol)
   Genes: mshg:MSG_01541 or mfj:MFLOJ_14940 or myo:OEM_20780

7. (2E,6E)-farnesyl diphosphate synthase, EC 2.5.1.10
   Geranyldiphosphate + Isopentenyldiphosphate => PPi + H+ + Farnesyldiphosphate  (cytosol)
   Genes: mshg:MSG_01541 or mfj:MFLOJ_14940 or myo:OEM_20780

8. Trans,Trans-Farnesyl-Diphosphate:Isopentenyl-Diphosphate Farnesyltranstransferase, EC 2.5.1.29
   Isopentenyldiphosphate + Farnesyldiphosphate => Geranylgeranyl diphosphate + PPi + H+  (cytosol)
   Genes: mshg:MSG_01541 or mfj:MFLOJ_14940 or myo:OEM_20780

9. Heppp Synthase, EC 2.5.1.30
   4 Isopentenyldiphosphate + Farnesyldiphosphate => all-trans-Heptaprenyl diphosphate + 4 PPi + 4 H+  (cytosol)
   Genes: mmal:CKJ54_21270

10. Z-farnesyl diphosphate synthase, EC 2.5.1.68
   Isopentenyldiphosphate + Geranyldiphosphate => PPi + H+ + (2Z,6E)-Farnesyl diphosphate  (cytosol)
   Genes: mul:MUL_0193

11. (2Z,6E)-farnesyl-diphosphate:isopentenyl-diphosphate farnesylcistransferase (adding 7 isopentenyl units), EC 2.5.1.86
   (2Z,6E)-Farnesyl diphosphate + 7 Isopentenyldiphosphate => (2Z,6Z,10Z,14Z,18Z,22Z,26Z,30Z,34E)-Decaprenyl diphosphate + 7 PPi + 7 H+  (cytosol)
   Genes: mav:MAV_2034

12. Isopentenylpyrophosphate Isomerase, EC 5.3.3.2
   Isopentenyldiphosphate <=> DMAPP  (cytosol)
   Genes: mshg:MSG_01531

13. (E)-4-hydroxy-3-methylbut-2-en-1-yl diphosphate reductase, EC 1.17.1.2
   NADPH + H+ + 1-Hydroxy-2-methyl-2-butenyl 4-diphosphate => Isopentenyldiphosphate + H2O + NADP  (cytosol)
   Genes: mfj:MFLOJ_47490 or mtho:MOTHE_c13140

14. 2-C-methyl-D-erythritol 2,4-cyclodiphosphate synthase, EC 4.6.1.12
   CMP + 2-C-methyl-D-erythritol2-4-cyclodiphosphate => 2-phospho-4--cytidine5-diphospho-2-C-methyl-D-erythritol  (cytosol)
   Genes: mpa:MAP_0477